Sphingolipid metabolism in unclassified Lachnoclostridium (metagenomic species pangenome msp_0559)
Subsystem of Gut microbiome atlas model msp_0559, a genome-scale metabolic model of unclassified Lachnoclostridium (metagenomic species pangenome msp_0559). It holds 3 reactions.
The model file names no subsystems; reactions are grouped by the subsystem or pathway that their identifiers have in BiGG, VMH, KEGG or MetaCyc, so a group may be only a fragment of its pathway.

1. beta-D-Galactosyl-1,4-beta-D-glucosylceramide galactohydrolase (rxn02409), EC 3.2.1.23
   H2O + LacCer → beta D-Galactose + Glucocerebroside  (cytosol)

2. beta-D-Galactosyl-1,4-beta-D-glucosylceramide galactohydrolase (rxn11567), EC 3.2.1.23
   H2O + LacCer → Galactose + Glucocerebroside  (cytosol)

3. Digalactosylceramide galactohydrolase (rxn11587), EC 3.2.1.22
   H2O + Digalactosylceramide → Galactose + Cerebroside  (cytosol)